MetaCyc:tetrapyrrole biosynthesis I (from glutamate) in Adiantum capillus-veneris
Subsystem of Model Exported from COBRA Toolbox (emilpaulitz/PCM), a genome-scale metabolic model of Adiantum capillus-veneris. It holds 4 reactions and 2 genes.

1. (S)-4-Amino-5-oxopentanoate 4,5-aminomutase, EC 5.4.3.8
   S-4-Amino-5-oxopentanoate -> 5-Aminolevulinate  (chloroplast)

2. porphobilinogen synthase, EC 4.2.1.24
   2 5-Aminolevulinate -> 2 H2O, water + H+, proton + Porphobilinogen  (chloroplast)
   Genes: HEMB1

3. uroporphyrinogen I synthetase d0, EC 2.5.1.61
   H2O, water + 4 Porphobilinogen -> 4 Ammonia + Hydroxymethylbilane  (chloroplast)
   Genes: HEMC

4. URO-synthase_d0, EC 4.2.1.75
   Hydroxymethylbilane <-> H2O, water + Uroporphyrinogen_III  (chloroplast)